L-threonine biosynthesis in Paenibacillus anaericanus

Class: Amino-acid biosynthesis. Proteins placed by automatic annotation (unreviewed entries).

Sub-pathway: L-threonine from L-aspartate
Step 1 of 5: aspartate kinase (EC 2.7.2.4). Genes: dapG (EJP82_09070, A0A433YAH0), EJP82_05180 (A0A433YD27)
  L-aspartate + ATP = 4-phospho-L-aspartate + ADP [RHEA:23776]
Step 2 of 5: aspartate-semialdehyde dehydrogenase (EC 1.2.1.11). Genes: asd (EJP82_09075, A0A433YAI6)
  L-aspartate 4-semialdehyde + phosphate + NADP(+) = 4-phospho-L-aspartate + NADPH + H(+) [RHEA:24284]
Step 3 of 5: homoserine dehydrogenase (EC 1.1.1.3). Genes: EJP82_24440 (A0A3S1JZT8)
  L-homoserine + NADP(+) = L-aspartate 4-semialdehyde + NADPH + H(+) [RHEA:15761]
Step 4 of 5: homoserine kinase (EC 2.7.1.39). Genes: thrB (EJP82_24435, A0A3S1DLA1)
  L-homoserine + ATP = O-phospho-L-homoserine + ADP + H(+) [RHEA:13985]
